A KEGG organism pathway
Organism: Desulfofundulus kuznetsovii (Prokaryotes > Bacteria > Clostridia > Desulfofundulus)
Genes are placed on KEGG's reference pathway by orthology. The organism may not use every step.

Reactions
- Anthranilate => Anthraniloyl-CoA. ATP + Anthranilate + CoA <=> AMP + Diphosphate + Anthraniloyl-CoA (R00982, EC 6.2.1.32). Catalysed by 2-aminobenzoate-CoA ligase: Desku_2922.
- Benzoyl phosphate => Benzoate. Benzoyl phosphate + H2O <=> Benzoate + Orthophosphate (R01421, EC 3.6.1.7). Catalysed by acylphosphatase: Desku_2115.
- Phenol => 4-Hydroxybenzoate. 4-Hydroxybenzoate <=> Phenol + CO2 (R01238, EC 4.1.1.61). Catalysed by flavin prenyltransferase: Desku_2629.
- Gallate => 1,2,3-Trihydroxybenzene. Gallate <=> 1,2,3-Trihydroxybenzene + CO2 (R03247, EC 4.1.1.59). Catalysed by gallate decarboxylase subunit D: Desku_1542.

This pathway is Aminobenzoate degradation - Desulfofundulus kuznetsovii.
KEGG pathway dku00627
Class: Metabolism > Xenobiotics biodegradation and metabolism
